# Protein homeostasis > ubiquitin-proteasome system > ubiquitin-fold protein deconjugation > RUB deconjugation > deneddylase activities > hydrolase (UCH1/2)

Organism: Solanum lycopersicum
Source: MapMan bin assignment (PLAZA 5.0)

Genes assigned to this bin (1):
- LOC101250723 (ubiquitin carboxyl-terminal hydrolase 2)

Identifier: 19.2.3.3.2.1
Parent bin: Protein homeostasis > ubiquitin-proteasome system > ubiquitin-fold protein deconjugation > RUB deconjugation > deneddylase activities
